Pathway: Ribosome biogenesis in eukaryotes - Gamma proteobacterium HdN1
KEGG pathway gpb03008
Organism: Gamma proteobacterium HdN1 (Prokaryotes > Bacteria > other Gammaproteobacteria > unclassified Gammaproteobacteria)
Derived from the reference map by orthology, which does not show that the pathway is active here.
Class: Genetic Information Processing > Translation

Ribosomes are the cellular factories responsible for making proteins. In eukaryotes, ribosome biogenesis involves the production and correct assembly of four rRNAs and about 80 ribosomal proteins. It requires hundreds of factors not present in the mature particle. In the absence of these proteins, ribosome biogenesis is stalled and cell growth is terminated even under optimal growth conditions. The primary pre-rRNA transcript is assembled into the 90S pre-ribosome, which contains both 40S and 60S assembly factors. Within this complex, the pre-rRNA is cleaved. pre-60S ribosomes are subjected to several sequential processing steps in the nucleoplasm involving numerous assembly intermediates before it is exported to the cytoplasm and matured into the 60S ribosomal subunit. The pre-40S ribosome is matured to the small ribosomal subunit in the cytoplasm by cleavage.

Genes:
HDN1F_09370: Ribonuclease III [K03685; EC 3.1.26.3]
orn (HDN1F_18930): Oligoribonuclease [K13288; EC 3.1.-.-]
HDN1F_24540: Conserved hypothetical protein [K07178; EC 2.7.11.1]
